Lipoprotein biosynthesis (N-acyl transfer) in Aquella oligotrophica

Class: Protein modification. Proteins placed by automatic annotation (unreviewed entries).

Member: apolipoprotein N-acyltransferase (EC 2.3.1.269). Genes: lnt (CUN60_05470, A0A2I7N5M0), lnt (CUN60_05460, A0A2I7N5P6)
  N-terminal S-1,2-diacyl-sn-glyceryl-L-cysteinyl-[lipoprotein] + a glycerophospholipid = N-acyl-S-1,2-diacyl-sn-glyceryl-L-cysteinyl-[lipoprotein] + a 2-acyl-sn-glycero-3-phospholipid + H(+) [RHEA:48228]
